N(7)-methylguanine-tRNA biosynthesis in [Clostridium] scindens ATCC 35704

Class: tRNA modification. Proteins placed by automatic annotation (unreviewed entries).

Member: tRNA (guanine(46)-N(7))-methyltransferase (EC 2.1.1.33). Genes: trmB (HDCHBGLK_00987, A0A494WH59)
  guanosine(46) in tRNA + S-adenosyl-L-methionine = N(7)-methylguanosine(46) in tRNA + S-adenosyl-L-homocysteine [RHEA:42708]
